# RAB11B
Organism: Homo sapiens
Evidence: text mining, prediction, high-throughput screens or automatic expansion of pathway diagrams; not curated as such by hand
Identifier: Q15907
Protein name: Ras-related protein Rab-11B

Text-mined or predicted regulation:
- FOS (Protein c-Fos) regulates transcription of RAB11B [ENCODE-proximal, PAZAR, DoRothEA confidence D; PMID 20139302]
- Transcription factors without a cited paper, each regulates transcription of RAB11B: ATF1 [HOCOMOCO, ReMap, DoRothEA confidence C]; CEBPA, CTCF, EGR1, ESR1, ETS1, FOXA1, GATA2, GATA3, HNF4A, STAT1, ZNF263 [PAZAR, DoRothEA confidence D]; CEBPZ, ELK1 [ReMap, DoRothEA confidence D]; IRF3 [ARACNe-GTEx, ReMap, DoRothEA confidence C]; JUN, JUND, PBX3, SP1, SP2, SRF [ENCODE-proximal]; NFYA [ENCODE-proximal, JASPAR, ReMap, DoRothEA confidence C]; NFYB [ENCODE-proximal, ReMap, DoRothEA confidence D]